fatty acid β-oxidation II (peroxisome)

Organism: Trifolium pratense
Source: RedcloverCyc enzyme list, placed on PMN pathways by enzyme name (computationally predicted pathway/genome database)

Steps:
1. a 2,3,4-saturated fatty acid + coenzyme A + ATP => a 2,3,4-saturated fatty acyl CoA + diphosphate + AMP (EC 6.2.1; ACYLCOASYN-RXN)
   no enzyme is linked to this step in the database
2. a 2,3,4-saturated fatty acyl CoA + dioxygen => a (2E)-2-enoyl-CoA + hydrogen peroxide (EC 1.3.3.6; RXN-11026)
   enzyme: acyl-CoA oxidase, encoded by TP57577_TGAC_V2_GENE11115, TP57577_TGAC_V2_GENE39553, TP57577_TGAC_V2_GENE36072, TP57577_TGAC_V2_GENE28902, TP57577_TGAC_V2_GENE37610, TP57577_TGAC_V2_GENE18112, TP57577_TGAC_V2_GENE18124, TP57577_TGAC_V2_GENE11439, TP57577_TGAC_V2_GENE22740, TP57577_TGAC_V2_GENE34856, TP57577_TGAC_V2_GENE18139, TP57577_TGAC_V2_GENE20916, TP57577_TGAC_V2_GENE21239, TP57577_TGAC_V2_GENE8416, TP57577_TGAC_V2_GENE984
3. a (2E)-2-enoyl-CoA + H2O <=> a 2,3,4-saturated (3S)-3-hydroxyacyl-CoA (EC 4.2.1.17; ENOYL-COA-HYDRAT-RXN)
   enzyme: enoyl-CoA hydratase, encoded by TP57577_TGAC_V2_GENE29078, TP57577_TGAC_V2_GENE10042, TP57577_TGAC_V2_GENE3181, TP57577_TGAC_V2_GENE8650
4. a 2,3,4-saturated (3S)-3-hydroxyacyl-CoA + NAD+ <=> a 2,3,4-saturated 3-oxoacyl-CoA + NADH + H+ (EC 1.1.1.35; OHACYL-COA-DEHYDROG-RXN)
   enzyme: 3-hydroxyacyl-CoA dehydrogenase, encoded by TP57577_TGAC_V2_GENE10042, TP57577_TGAC_V2_GENE36705, TP57577_TGAC_V2_GENE3181, TP57577_TGAC_V2_GENE8650, TP57577_TGAC_V2_GENE33048
5. a 2,3,4-saturated 3-oxoacyl-CoA + coenzyme A => a 2,3,4-saturated fatty acyl CoA + acetyl-CoA (EC 2.3.1.16; KETOACYLCOATHIOL-RXN)
   enzyme: Acetyl-CoA C-acyltransferase, encoded by TP57577_TGAC_V2_GENE5630, TP57577_TGAC_V2_GENE10095

Genes (23): TP57577_TGAC_V2_GENE11115, TP57577_TGAC_V2_GENE39553, TP57577_TGAC_V2_GENE36072, TP57577_TGAC_V2_GENE28902, TP57577_TGAC_V2_GENE37610, TP57577_TGAC_V2_GENE18112, TP57577_TGAC_V2_GENE18124, TP57577_TGAC_V2_GENE11439, TP57577_TGAC_V2_GENE22740, TP57577_TGAC_V2_GENE34856, TP57577_TGAC_V2_GENE18139, TP57577_TGAC_V2_GENE20916, TP57577_TGAC_V2_GENE21239, TP57577_TGAC_V2_GENE8416, TP57577_TGAC_V2_GENE984, TP57577_TGAC_V2_GENE29078, TP57577_TGAC_V2_GENE10042, TP57577_TGAC_V2_GENE3181, TP57577_TGAC_V2_GENE8650, TP57577_TGAC_V2_GENE36705, TP57577_TGAC_V2_GENE33048, TP57577_TGAC_V2_GENE5630, TP57577_TGAC_V2_GENE10095

Identifier: PWY-5136
Synonyms: fatty acid β-oxidation II (plants)
Pathway class: Fatty Acid Degradation
Part of: superpathway of glyoxylate cycle and fatty acid degradation
Linked pathways: a (2E)-2-enoyl-CoA -> fatty acid β-oxidation III (unsaturated, odd number); a 2,3,4-saturated (3S)-3-hydroxyacyl-CoA -> unsaturated, even numbered fatty acid β-oxidation
Evidence in the reference record: computational

Summary (from the reference record of this pathway):
The major site for fatty acid β-oxidation in animal cells is the mitochondrion. In plant cells, on the other side, the major sites are the peroxisome and glyoxysome (a specialized peroxisome found only in germinating seeds). The mitochondrion is also active, but is most likely reponsible only for degradation of branched-chain fatty acids. Another major difference lies in the structure of the enzymes. In animal mitochondria each enzyme of β-oxidation is a separate soluble protein. In contrast, plant peroxisomes and glyoxysomes contain multifunctional proteins (MFP) that catalyze multiple steps of the pathway. The main biochemical difference between the animal and bacterial β-oxidation pathway (see fatty acid β-oxidation I (generic)) and the plant peroxisomal counterpart lies in the first step, which converts an acyl-CoA to a (2E)-2-enoyl-CoA. In bacteria or animal mitochondria, this reaction is catalyzed by acyl-CoA dehydrogenase. The electrons removed by the oxidation pass through the respiratory chain to oxygen, generating water as the final product. In plant peroxisomes, this reaction is catalyzed by short-chain acyl-CoA oxidase. The electrons pass directly to oxygen and produce hydrogen peroxide, which is immediately cleaved by peroxisomal catalases. It is still debated whether fatty acids are activated to acyl-CoAs prior or after their transportation into peroxisomes. Two peroxisomal acyl-CoA synthetases have been recently identified and characterized from Arabidopsis thaliana [PMID 12366803]. Both enzymes are able to activate the full spectrum of fatty acids naturally found in the seed, and both genes are strongly induced during seed germination. These observations suggest that the two peroxisomal enzymes are involved in the fatty acid β-oxidation pathway.
